Tetrahydrofolylpolyglutamate biosynthesis in Trichoderma gamsii

Class: Cofactor biosynthesis. Proteins placed by automatic annotation (unreviewed entries).

Member: tetrahydrofolate synthase (EC 6.3.2.17). Genes: TGAM01_v200107 (A0A2P5A2B9), TGAM01_v200106 (A0A2P5A2C3)
  (6S)-5,6,7,8-tetrahydrofolyl-(gamma-L-Glu)(n) + L-glutamate + ATP = (6S)-5,6,7,8-tetrahydrofolyl-(gamma-L-Glu)(n+1) + ADP + phosphate + H(+) [RHEA:10580]
Other members. Genes: TGAM01_v206969 (A0A2P4ZJ06)
